A KEGG organism pathway
Organism: Nostoc piscinale (Prokaryotes > Bacteria > Cyanobacteriota > Nostoc)
Projected from a reference pathway through KEGG orthologs, so not all of it need apply to this organism.
Only part of this genome's gene assignments is listed here.

Genes
  ACX27_28535: allophycocyanin [K02097]
  ACX27_11835: phycocyanin [K02284]
  ACX27_11860: phycobilisome rod-core linker polypeptide CpcG1 [K02290]
  ACX27_11875: phycobilisome rod-core linker polypeptide CpcG2 [K02290]
  ACX27_11810: phycoerythrocyanin alpha chain [K02628]
  ACX27_11825: phycoerythrocyanin alpha-cysteine-84 phycoviolobilin lyase/isomerase subunit PecF [K02632; EC 4.4.1.31]

This pathway is Photosynthesis - antenna proteins - Nostoc piscinale.
KEGG pathway npz00196
Class: Metabolism > Energy metabolism

The chlorophyll-binding subunits of photosystems I and II are internal antenna light-harvesting proteins of oxygenic photosynthesis. The antenna proteins that exist in phycobilisomes in cyanobacteria and light-harvesting chlorophyll protein complexes in green plants act as peripheral antenna systems, enabling more efficient absorption of light energy.
